Organism: Bartonella clarridgeiae 73. Proteins placed by automatic annotation (unreviewed entries).

Sub-pathway: FMN from riboflavin (ATP route)
Step 1 of 1: riboflavin kinase (EC 2.7.1.26); FAD synthase (EC 2.7.7.2). Genes: ribF (BARCL_0442, E6YGY5)
  riboflavin + ATP = FMN + ADP + H(+) [RHEA:14357]
  FMN + ATP + H(+) = FAD + diphosphate [RHEA:17237]

Pathway: FMN biosynthesis (cofactor biosynthesis) in Bartonella clarridgeiae 73.
